DTDP-L-rhamnose biosynthesis in Mangrovimonas yunxiaonensis

Class: Carbohydrate biosynthesis. Proteins placed by automatic annotation (unreviewed entries).

Member: dTDP-4-dehydrorhamnose 3,5-epimerase (EC 5.1.3.13). Genes: IA57_05310 (A0A084TKL4)
  dTDP-4-dehydro-6-deoxy-alpha-D-glucose = dTDP-4-dehydro-beta-L-rhamnose [RHEA:16969]
Member: dTDP-4-dehydrorhamnose reductase (EC 1.1.1.133). Genes: IA57_12575 (A0A084THR0)
  dTDP-beta-L-rhamnose + NADP(+) = dTDP-4-dehydro-beta-L-rhamnose + NADPH + H(+) [RHEA:21796]
